Vitamin B2 metabolism in Bartonella quintana RM 11
Subsystem of AGORA2 Bartonella quintana RM 11, a genome-scale metabolic model of Bartonella quintana RM 11, version 2.01. It holds 9 reactions and 8 genes.

1. 3,4-Dihydroxy-2-butanone-4-phosphate synthase (DB4PS), EC 4.1.99.12
   D-ribulose 5-phosphate(2-) => 3,4-dihydroxy-2-butanone 4-phosphate + Formate + H+  (cytosol)
   Genes: 1225179.3.454_6.peg
   MetaNetX MNXR26412

2. riboflavin synthase (RBFSa), EC 2.5.1.9
   4-(1-D-Ribitylamino)-5-aminouracil + 3,4-dihydroxy-2-butanone 4-phosphate => 6,7-Dimethyl-8-(1-D-ribityl)lumazine + 2 H2O + phosphate  (cytosol)
   Genes: 1225179.3.682_8.peg
   MetaNetX MNXR82301

3. riboflavin synthase (RBFSb), EC 2.5.1.9
   2 6,7-Dimethyl-8-(1-D-ribityl)lumazine => 4-(1-D-Ribitylamino)-5-aminouracil + Riboflavin  (cytosol)
   Genes: 1225179.3.681_10.peg
   MetaNetX MNXR84099

4. Riboflavin Kinase (RBFK), EC 2.7.1.26
   ATP + Riboflavin => ADP + FMN + H+  (cytosol)
   Genes: 1225179.3.1266_17_19.peg
   KEGG R00549; MetaNetX MNXR103429

5. FMN Adenylyltransferase (FMNAT), EC 2.7.7.2
   ATP + FMN + H+ => FAD + Diphosphate  (cytosol)
   Genes: 1225179.3.1266_17_19.peg
   Rhea 17240; KEGG R00161; MetaNetX MNXR95501

6. diaminohydroxyphosphoribosylaminopryrimidine deaminase (25drapp) (DHPPDA2), EC 3.5.4.26
   2,5-Diamino-6-(ribosylamino)-4-(3H)-pyrimidinone 5-phosphate + H2O + H+ => 5-Amino-6-(5-phosphoribosylamino)uracil + Ammonium  (cytosol)
   Genes: 1225179.3."679_2_5.peg or 1225179.3.680_2_5".peg

7. 5-amino-6-(5-phosphoribosylamino)uracil reductase (APRAUR), EC 1.1.1.193
   5-Amino-6-(5-phosphoribosylamino)uracil + H+ + NADPH => 5-Amino-6-(5-phosphoribitylamino)uracil + NADP+  (cytosol)
   Genes: 1225179.3."679_2_5.peg or 1225179.3.680_2_5".peg
   MetaNetX MNXR745

8. GTP cyclohydrolase II (GTPCII), EC 3.5.4.25
   GTP + 3 H2O => 2,5-Diamino-6-hydroxy-4-(5-phosphoribosylamino)-pyrimidine + Formate + 2 H+ + Diphosphate  (cytosol)
   Genes: 1225179.3.454_6.peg
   MetaNetX MNXR2835

9. GTP diphosphokinase (GTPDPK), EC 2.7.6.5
   ATP + GTP => AMP + Guanosine 3-diphosphate 5-triphosphate + H+  (cytosol)
   Genes: RM11_RS02170 or MF1_RS04155
   MetaNetX MNXR69192